ZBTB17
Organism: Homo sapiens

Predicted complexes listed under this subunit:
1. ZBTB17, TUSC3, NOLC1 [Compleat, NetworkBlast]